# Protein biosynthesis > organelle machinery > plastidial ribosome > large ribosomal subunit proteome > component psPSRP6

Organism: Magnolia biondii
Source: MapMan bin assignment (PLAZA 5.0)

Genes assigned to this bin (1):
- MBI16_g41120_MAGBIO

Identifier: 17.7.2.1.33
Parent bin: Protein biosynthesis > organelle machinery > plastidial ribosome > large ribosomal subunit proteome
